Spermidine biosynthesis in Youngiibacter fragilis 232.1

Class: Amine and polyamine biosynthesis. Proteins placed by automatic annotation (unreviewed entries).

Sub-pathway: spermidine from putrescine
Step 1 of 1: spermidine synthase (EC 2.5.1.16). Genes: speE (T472_0207675, V7I7E1)
  S-adenosyl 3-(methylsulfanyl)propylamine + putrescine = S-methyl-5'-thioadenosine + spermidine + H(+) [RHEA:12721]
